# Cell cycle organisation > mitosis and meiosis > meiotic recombination > meiotic crossover > class II interference-insensitive crossover pathway > Holliday junction resolvase (SEND1)

Organism: Tarenaya hassleriana
Source: MapMan bin assignment (PLAZA 5.0)

Genes assigned to this bin (1):
- THA.LOC104798924

Identifier: 13.3.5.5.2.4
Parent bin: Cell cycle organisation > mitosis and meiosis > meiotic recombination > meiotic crossover > class II interference-insensitive crossover pathway
